TRNA-queuosine biosynthesis in Parapontixanthobacter aurantiacus

Class: tRNA modification. Proteins placed by automatic annotation (unreviewed entries).

Member: preQ1 synthase (EC 1.7.1.13). Genes: queF (GRI38_01585, A0A844ZCJ4)
  7-aminomethyl-7-carbaguanine + 2 NADP(+) = 7-cyano-7-carbaguanine + 2 NADPH + 3 H(+) [RHEA:13409]
Member: tRNA-guanosine(34) preQ1 transglycosylase (EC 2.4.2.29). Genes: tgt (GRI38_04075, A0A844ZE16)
  7-aminomethyl-7-carbaguanine + guanosine(34) in tRNA = 7-aminomethyl-7-carbaguanosine(34) in tRNA + guanine [RHEA:24104]
Member: S-adenosylmethionine:tRNA ribosyltransferase-isomerase (EC 2.4.99.17). Genes: queA (GRI38_04065, A0A844ZBM8)
  7-aminomethyl-7-carbaguanosine(34) in tRNA + S-adenosyl-L-methionine = epoxyqueuosine(34) in tRNA + adenine + L-methionine + 2 H(+) [RHEA:32155]
Member: epoxyqueuosine reductase (EC 1.17.99.6). Genes: queG (GRI38_08485, A0A844ZFH1)
  epoxyqueuosine(34) in tRNA + AH2 = queuosine(34) in tRNA + A + H2O [RHEA:32159]
